Flp/Tad pili in Brevefilum fermentans

Genome GCF_900184705.1 (Chloroflexota); 1 of 12 orthologous groups present.

- TadD, Flp/Tad pilus assembly pilotin TadD, contains TPR repeats (COG5010): CFX1CAM_RS06090 (WP_162287661.1, 1768 aa)
Not found in this genome: CpaA (COG4960), CpaB (COG3745), CpaC (COG4964), CpaE (COG4963), CpaF (COG4962), Flp (COG3847), RcpB (COG6008), TadB (COG4965), TadC (COG2064), TadE (COG4961), TadF (COG6007)
